K4DHV0
Organism: Solanum lycopersicum

Receptors in cell-cell communication lists:
1. K4BRR1: listed by PlantPhoneDB; from orthologs
2. K4C2S7: listed by PlantPhoneDB; from orthologs